A KEGG organism pathway
Organism: Agathobacter rectalis ATCC 33656 (Prokaryotes > Bacteria > Clostridia > Agathobacter)
Genes are placed on KEGG's reference pathway by orthology. The organism may not use every step.

## Reactions
  4-Hydroxy-2-oxopentanoate => Acetaldehyde + Pyruvate. Acetaldehyde + Pyruvate <=> 4-Hydroxy-2-oxopentanoate (R00750, EC 4.1.3.39). Catalysed by 4-hydroxy 2-oxovalerate aldolase: EUBREC_1320.
  2-Carboxy-2,5-dihydro-5-oxofuran-2-acetate <=> 2-Oxo-2,3-dihydrofuran-5-acetate. 2-Carboxy-2,5-dihydro-5-oxofuran-2-acetate <=> 2-Oxo-2,3-dihydrofuran-5-acetate + CO2 (R03470, EC 4.1.1.44). Catalysed by 4-carboxymuconolactone decarboxylase: EUBREC_3463, EUBREC_1138.
  (S)-3-Hydroxybutanoyl-CoA => Acetoacetyl-CoA. (S)-3-Hydroxybutanoyl-CoA + NADP+ <=> Acetoacetyl-CoA + NADPH + H+ (R01976, EC 1.1.1.157). Catalysed by 3-hydroxybutyryl-CoA dehydrogenase: EUBREC_0734.
  Acetoacetyl-CoA => Acetyl-CoA. 2 Acetyl-CoA <=> CoA + Acetoacetyl-CoA (R00238, EC 2.3.1.9). Catalysed by acetyl-CoA C-acetyltransferase: EUBREC_0733.
  Glutaconyl-1-CoA => Crotonoyl-CoA. Glutaconyl-1-CoA <=> Crotonoyl-CoA + CO2 (R03028, EC 1.3.8.6, 7.2.4.5). Catalysed by carboxybiotin decarboxylase: EUBREC_1629; glutaconyl-CoA/methylmalonyl-CoA decarboxylase subunit gamma: EUBREC_1628; glutaconyl-CoA/methylmalonyl-CoA decarboxylase subunit delta: EUBREC_1627.

The pathway described above: Benzoate degradation - Agathobacter rectalis ATCC 33656
KEGG pathway ere00362
Class: Metabolism > Xenobiotics biodegradation and metabolism
